Arginine biosynthesis in Natrialba magadii ATCC 43099

Genome GCF_000025625.1 (Euryarchaeota); 11 of 12 orthologous groups present.

- ArgA, N-acetylglutamate synthase (COG1246; EC 2.3.1.1): NMAG_RS02630 (WP_004214158.1, 218 aa), NMAG_RS19040 (WP_004214493.1, 162 aa)
- ArgB, N-acetylglutamate kinase (COG0548; EC 2.7.2.8): NMAG_RS08455 (WP_004267679.1, 309 aa)
- ArgC, N-acetyl-gamma-glutamylphosphate reductase (COG0002; EC 1.2.1.38): NMAG_RS08460 (WP_004267678.1, 360 aa)
- ArgD, Acetylornithine aminotransferase (COG0160; EC 2.6.1.11): NMAG_RS03845 (WP_004216580.1, 441 aa), NMAG_RS18200 (WP_004214255.1, 453 aa), NMAG_RS18240 (WP_012996898.1, 460 aa), NMAG_RS19035 (WP_004214492.1, 452 aa)
- ArgD, Acetylornithine aminotransferase (COG4992; EC 2.6.1.11;EC 2.6.1.17): NMAG_RS08450 (WP_004267680.1, 384 aa)
- ArgE, Acetylornithine deacetylase (COG0624; EC 3.5.1.16): NMAG_RS00420 (WP_004267071.1, 434 aa), NMAG_RS00485 (WP_004267084.1, 433 aa), NMAG_RS00490 (WP_012996302.1, 429 aa), NMAG_RS00500 (WP_012996303.1, 437 aa), NMAG_RS07390 (WP_012996535.1, 380 aa), NMAG_RS08445 (WP_004267681.1, 383 aa), NMAG_RS13180 (WP_004214990.1, 360 aa), NMAG_RS14955 (WP_004214625.1, 518 aa), NMAG_RS18095 (WP_004214222.1, 387 aa), NMAG_RS18635 (WP_004214381.1, 433 aa), NMAG_RS18660 (WP_004214386.1, 495 aa), NMAG_RS18955 (WP_004214475.1, 496 aa), NMAG_RS19030 (WP_004214491.1, 407 aa), NMAG_RS19180 (WP_004216287.1, 419 aa), NMAG_RS19285 (WP_148221947.1, 411 aa), NMAG_RS19300 (WP_004216319.1, 400 aa)
- CarA, Carbamoylphosphate synthase small subunit (COG0505; EC 6.3.5.5): NMAG_RS13145 (WP_004215003.1, 358 aa)
- CarB, Carbamoylphosphate synthase large subunit (COG0458; EC 6.3.5.5): NMAG_RS12320 (WP_004215241.1, 1056 aa)
- ArgF, Ornithine carbamoyltransferase (COG0078; EC 2.1.3.3): NMAG_RS08440 (WP_004267682.1, 323 aa)
- ArgG, Argininosuccinate synthase (COG0137; EC 6.3.4.5): NMAG_RS08480 (WP_004267674.1, 409 aa)
- ArgH, Argininosuccinate lyase (COG0165; EC 4.3.2.1): NMAG_RS08475 (WP_004267675.1, 501 aa)
Not found in this genome: ArgJ (COG1364)
